Pathway: Pyruvate metabolism - Acidithiobacillus ferridurans
KEGG pathway afj00620
Organism: Acidithiobacillus ferridurans (Prokaryotes > Bacteria > other Pseudomonadota > Acidithiobacillus)
Projected from a reference pathway through KEGG orthologs, so not all of it need apply to this organism.
Class: Metabolism > Carbohydrate metabolism

## Pyruvate oxidation, pyruvate => acetyl-CoA (module M00307, complete in this genome)
1) Pyruvate + Thiamin diphosphate => 2-(alpha-Hydroxyethyl)thiamine diphosphate. Pyruvate + Thiamin diphosphate <=> 2-(alpha-Hydroxyethyl)thiamine diphosphate + CO2 (R00014, EC 1.2.4.1). Catalysed by pyruvate dehydrogenase E1 component subunit alpha: AFERRID_10170, AFERRID_27820; pyruvate dehydrogenase E1 component subunit beta: AFERRID_10160, AFERRID_27810.
2) 2-(alpha-Hydroxyethyl)thiamine diphosphate + Enzyme N6-(lipoyl)lysine <=> [Dihydrolipoyllysine-residue acetyltransferase] S-acetyldihydrolipoyllysine + Thiamin diphosphate (R03270, EC 1.2.4.1). Catalysed by pyruvate dehydrogenase E1 component subunit alpha: AFERRID_10170, AFERRID_27820; pyruvate dehydrogenase E1 component subunit beta: AFERRID_10160, AFERRID_27810.
3) [Dihydrolipoyllysine-residue acetyltransferase] S-acetyldihydrolipoyllysine <=> Acetyl-CoA + Enzyme N6-(dihydrolipoyl)lysine. Acetyl-CoA + Enzyme N6-(dihydrolipoyl)lysine <=> CoA + [Dihydrolipoyllysine-residue acetyltransferase] S-acetyldihydrolipoyllysine (R02569, EC 2.3.1.12). Catalysed by pyruvate dehydrogenase E2 component (dihydrolipoyllysine-residue acetyltransferase): AFERRID_27800.
  Alternative to steps 1-3: Pyruvate => Acetyl-CoA. Pyruvate + CoA + NAD+ <=> Acetyl-CoA + CO2 + NADH + H+ (R00209, EC 1.2.1.104). Catalysed by pyruvate dehydrogenase E1 component subunit alpha: AFERRID_10170, AFERRID_27820; pyruvate dehydrogenase E1 component subunit beta: AFERRID_10160, AFERRID_27810; dihydrolipoyl dehydrogenase: AFERRID_10150, AFERRID_21760, AFERRID_28620; pyruvate dehydrogenase E2 component (dihydrolipoyllysine-residue acetyltransferase): AFERRID_27800.
4) Enzyme N6-(dihydrolipoyl)lysine <=> Enzyme N6-(lipoyl)lysine. Enzyme N6-(dihydrolipoyl)lysine + NAD+ <=> Enzyme N6-(lipoyl)lysine + NADH + H+ (R07618, EC 1.8.1.4). Catalysed by dihydrolipoyl dehydrogenase: AFERRID_10150, AFERRID_21760, AFERRID_28620.

## CAM (Crassulacean acid metabolism), dark (module M00168, complete in this genome)
1) Phosphoenolpyruvate + CO2 => Oxaloacetate. Orthophosphate + Oxaloacetate <=> H2O + Phosphoenolpyruvate + CO2 (R00345, EC 4.1.1.31). Catalysed by phosphoenolpyruvate carboxylase: AFERRID_28520.
2) Oxaloacetate <=> (S)-Malate. (S)-Malate + NAD+ <=> Oxaloacetate + NADH + H+ (R00342, EC 1.1.1.37). Catalysed by malate dehydrogenase: AFERRID_09490.

## Further reactions
  (S)-Malate <=> Pyruvate + CO2. (S)-Malate + NADP+ <=> Pyruvate + CO2 + NADPH + H+ (R00216, EC 1.1.1.40). Catalysed by malate dehydrogenase (oxaloacetate-decarboxylating)(NADP+): AFERRID_18990.
  Acetyl phosphate <=> Acetate. ATP + Acetate <=> ADP + Acetyl phosphate (R00315, EC 2.7.2.1). Catalysed by acetate kinase: AFERRID_00540, AFERRID_27790.
  Pyruvate <=> Phosphoenolpyruvate. ATP + Pyruvate + H2O <=> AMP + Phosphoenolpyruvate + Orthophosphate (R00199, EC 2.7.9.2). Catalysed by pyruvate, water dikinase: AFERRID_27850.
  Phosphoenolpyruvate => Pyruvate. ATP + Pyruvate <=> ADP + Phosphoenolpyruvate (R00200, EC 2.7.1.40). Catalysed by pyruvate kinase: AFERRID_15410, AFERRID_19840, AFERRID_27720.
  Acetate <=> Acetyl adenylate. ATP + Acetate <=> Diphosphate + Acetyl adenylate (R00316, EC 6.2.1.1). Catalysed by acetyl-CoA synthetase: AFERRID_29640.
  Acetyl adenylate <=> Acetyl-CoA. Acetyl adenylate + CoA <=> AMP + Acetyl-CoA (R00236, EC 6.2.1.1). Catalysed by acetyl-CoA synthetase: AFERRID_29640.
  Acetyl-CoA => (R)-2-Hydroxybutane-1,2,4-tricarboxylate. Acetyl-CoA + H2O + 2-Oxoglutarate <=> (R)-2-Hydroxybutane-1,2,4-tricarboxylate + CoA (R00271, EC 2.3.3.14). Catalysed by homocitrate synthase NifV: AFERRID_23260.
  Acetyl-CoA => Malonyl-CoA. ATP + Acetyl-CoA + HCO3- <=> ADP + Orthophosphate + Malonyl-CoA (R00742, EC 6.4.1.2). Catalysed by acetyl-CoA carboxylase, biotin carboxylase subunit: AFERRID_12130; acetyl-CoA carboxylase carboxyl transferase subunit alpha: AFERRID_22850; acetyl-CoA carboxylase carboxyl transferase subunit beta: AFERRID_02140; acetyl-CoA carboxylase biotin carboxyl carrier protein: AFERRID_12120.
  Acetyl-CoA => alpha-Isopropylmalate. alpha-Isopropylmalate + CoA <=> Acetyl-CoA + 3-Methyl-2-oxobutanoic acid + H2O (R01213, EC 2.3.3.13). Catalysed by 2-isopropylmalate synthase: AFERRID_05560, AFERRID_29820.
  (R)-Lactate <=> Pyruvate. (R)-Lactate + NAD+ <=> Pyruvate + NADH + H+ (R00704, EC 1.1.1.28). Catalysed by D-lactate dehydrogenase: AFERRID_16070.
  Phosphoenolpyruvate => Pyruvate. Nucleoside triphosphate + Pyruvate <=> NDP + Phosphoenolpyruvate (R02320, EC 2.7.1.40). Catalysed by pyruvate kinase: AFERRID_15410, AFERRID_19840, AFERRID_27720.
  (S)-Malate <=> Fumarate. (S)-Malate <=> Fumarate + H2O (R01082, EC 4.2.1.2). Catalysed by fumarate hydratase, class II: AFERRID_06340.
  Ethanol <=> Acetaldehyde. Ethanol + NADP+ <=> Acetaldehyde + NADPH + H+ (R00746, EC 1.1.1.2). Catalysed by alcohol dehydrogenase (NADP+): AFERRID_20810.
  Ethanol <=> Acetaldehyde. Ethanol + NAD+ <=> Acetaldehyde + NADH + H+ (R00754, EC 1.1.1.1). Catalysed by S-(hydroxymethyl)glutathione dehydrogenase / alcohol dehydrogenase: AFERRID_19310, AFERRID_27350; alcohol dehydrogenase, propanol-preferring: AFERRID_02290.
  (R)-S-Lactoylglutathione => (R)-Lactate. (R)-S-Lactoylglutathione + H2O <=> Glutathione + (R)-Lactate (R01736, EC 3.1.2.6). Catalysed by hydroxyacylglutathione hydrolase: AFERRID_16350.
  (R)-S-Lactoylglutathione <=> Methylglyoxal. (R)-S-Lactoylglutathione <=> Glutathione + Methylglyoxal (R02530, EC 4.4.1.5). Catalysed by lactoylglutathione lyase: AFERRID_16400.

## Modules complete in this genome
  CAM (Crassulacean acid metabolism), dark (M00168)
  Pyruvate oxidation, pyruvate => acetyl-CoA (M00307)
